DNA replication - Pandoraea sputorum
KEGG pathway pspu03030
Organism: Pandoraea sputorum (Prokaryotes > Bacteria > Betaproteobacteria > Pandoraea)
Projected from a reference pathway through KEGG orthologs, so not all of it need apply to this organism.
Only part of this genome's gene assignments is listed here.
Class: Genetic Information Processing > Replication and repair

[Genes]
- ligA (NA29_17435): DNA ligase (NAD+) [K01972; EC 6.5.1.2]
- NA29_17710: replicative DNA helicase [K02314; EC 5.6.2.3]
- NA29_12195: DNA primase [K02316; EC 2.7.7.101]
- NA29_12125: DNA polymerase I [K02335; EC 2.7.7.7]
- NA29_23645: DNA polymerase III subunit alpha [K02337; EC 2.7.7.7]
- NA29_04330: DNA polymerase III subunit beta [K02338; EC 2.7.7.7]
- NA29_22060: DNA polymerase III subunit chi [K02339; EC 2.7.7.7]
- NA29_00980: DNA polymerase III subunit delta [K02340; EC 2.7.7.7]
- NA29_14700: DNA polymerase III subunit delta' [K02341; EC 2.7.7.7]
- NA29_09515: ethanolamine utilization protein [K02342; EC 2.7.7.7]
- NA29_11285: DNA polymerase III subunit epsilon [K02342; EC 2.7.7.7]
- NA29_18700: DNA polymerase III subunit gamma/tau [K02343; EC 2.7.7.7]
- NA29_07285: single-stranded DNA-binding protein [K03111]
- NA29_11290: ribonuclease HI [K03469; EC 3.1.26.4]
- NA29_17335: ribonuclease HII [K03470; EC 3.1.26.4]
